Pnalgiovense (Penicillium-GEMs), a genome-scale metabolic model of Penicillium nalgiovense: subsystems with one or two reactions (part 2 of 4)
The model file names no subsystems; reactions are grouped by the subsystem or pathway that their identifiers have in BiGG, VMH, KEGG or MetaCyc, so a group may be only a fragment of its pathway.

Histidine metabolism
- S-adenosyl-L-methionine + carnosine => anserine + S-adenosyl-L-homocysteine + H+ in the CCO-CYTOSOL. no name CARNOSINE-N-METHYLTRANSFERASE-RXN, encoded by PENSP3T00000002080.

noradrenaline and adrenaline degradation
- 3-methoxy-4-hydroxyphenylglycolaldehyde + H2O + NAD+ => NADH + vanillyl mandelate + 2 H+ in the CCO-CYTOSOL. no name ENZRXN66-5925, encoded by PENSP3T00000009806.
- S-adenosyl-L-methionine + (R)-noradrenaline => normetanephrine + S-adenosyl-L-homocysteine + H+ in the CCO-CYTOSOL. no name ENZRXN-16966, encoded by PENSP3T00000008310.

adenine and adenosine salvage V
- ATP + inosine => ADP + IMP + H+ in the CCO-CYTOSOL. no name INOSINEKIN-ENZRXN, encoded by PENSP3T00000002722.

trans-zeatin biosynthesis
- H2O + trans-zeatin riboside monophosphate => trans-zeatin + D-ribofuranose 5-phosphate in the CCO-CYTOSOL. no name ENZRXN-17829, encoded by PENSP3T00000003699.
- N6-(Delta2-isopentenyl)-adenosine 5'-monophosphate + H2O => N6-dimethylallyladenine + D-ribofuranose 5-phosphate in the CCO-CYTOSOL. no name ENZRXN-17828, encoded by PENSP3T00000003699.

protein O-mannosylation I (yeast)
- a dolichyl phosphate + GDP-alpha-D-mannose => a dolichyl beta-D-mannosyl phosphate + GDP in the CCO-CYTOSOL. no name ENZRXN-7441, encoded by PENSP3T00000002028.
- a [protein]-(L-serine/L-threonine) + a dolichyl beta-D-mannosyl phosphate <=> a [protein]-O-D-mannosyl-(L-serine/L-threonine) + H+ + a dolichyl phosphate in the CCO-CYTOSOL. no name _2.4.1.109-RXN, encoded by PENSP3T00000000934 or PENSP3T00000005511 or PENSP3T00000007356.

mandelate degradation I
- H+ + phenylglyoxylate => benzaldehyde + CO2 in the CCO-CYTOSOL. no name ENZRXN-2565, encoded by PENSP3T00000000222 or PENSP3T00000000302.

artemisinin biosynthesis
- NADPH + H+ + artemisinic aldehyde => NADP+ + (11R)-dihydroartemisinic aldehyde in the CCO-CYTOSOL. no name ENZRXN-12810, encoded by PENSP3T00000009424.

jadomycin biosynthesis
- hydrogencarbonate + acetyl-CoA + ATP => malonyl-CoA + ADP + phosphate + H+ in the CCO-CYTOSOL. no name ENZRXN66-2216, encoded by PENSP3T00000009108.

inosine-5'-phosphate biosynthesis II
- 5-amino-1-(5-phospho-beta-D-ribosyl)imidazole + CO2 => 2 H+ + 5-amino-1-(5-phospho-D-ribosyl)imidazole-4-carboxylate in the CCO-CYTOSOL. no name ENZRXN66-155, encoded by PENSP3T00000008198.

4-oxopentanoate degradation
- acetyl-CoA + propanoyl-CoA <=> beta-ketovaleryl-CoA + CoA in the CCO-CYTOSOL. no name ENZRXN-19446, encoded by PENSP3T00000007876.

Glyoxylate and dicarboxylate metabolism
- L-tartrate + NAD+ <=> 2-hydroxy-3-oxosuccinate + NADH + H+ in the CCO-CYTOSOL. no name ENZRXN-13783, encoded by PENSP3T00000011793.
- N,N-Dimethylformamide + H2O <=> dimethylamine + formate in the CCO-CYTOSOL. no name NN-DIMETHYLFORMAMIDASE-RXN, encoded by PENSP3T00000008060.

siroheme biosynthesis
- NAD+ + precorrin-2 => NADH + sirohydrochlorin + 2 H+ in the CCO-CYTOSOL. no name DIMETHUROPORDEHYDROG-ENZRXN, encoded by PENSP3T00000000200.
- Fe2+ + sirohydrochlorin => 2 H+ + siroheme in the CCO-CYTOSOL. no name ENZRXN-14020, encoded by PENSP3T00000000200.

fumitremorgin A biosynthesis
- verruculogen + dimethylallyl diphosphate => fumitremorgin A + diphosphate in the CCO-CYTOSOL. no name ENZRXN-22958, encoded by PENSP3T00000005297.

elloramycin biosynthesis
- tetracenomycin B2 + 2 H+ + 2 oxygen + 2 NADPH => 2 NADP+ + 8-demethyltetracenomycin C + H2O in the CCO-CYTOSOL. no name ENZRXN-22698, encoded by PENSP3T00000011820.

L-cysteine degradation I
- L-cysteine + oxygen => H+ + 3-sulfinoalanine in the CCO-CYTOSOL. no name ENZRXN66-1041, encoded by PENSP3T00000005358.
- 2-oxoglutarate + 3-sulfinoalanine <=> 3-sulfinopyruvate + L-glutamate in the CCO-CYTOSOL. no name ENZRXN-9021, encoded by PENSP3T00000003605.

Porphyrin and chlorophyll metabolism
- 2 bilirubin + oxygen => 2 H2O + 2 biliverdin-IX-alpha in the CCO-CYTOSOL. no name BILIRUBIN-OXIDASE-RXN, encoded by PENSP3T00000001121.
- 2 S-adenosyl-L-methionine + uroporphyrinogen-III => precorrin-2 + H+ + 2 S-adenosyl-L-homocysteine in the CCO-CYTOSOL. no name ENZRXN0-8124, encoded by PENSP3T00000000200.

superpathway of glycol metabolism and degradation
- H+ + tartronate semialdehyde + NADH => D-glycerate + NAD+ in the CCO-CYTOSOL. no name ENZRXN0-6425, encoded by PENSP3T00000004785.
- acetyl-CoA + glyoxylate + H2O => CoA + (S)-malate + H+ in the CCO-CYTOSOL. no name MALATESYN-ENZRXN, encoded by PENSP3T00000011578.

L-lysine degradation V
- L-pipecolate + oxygen => (S)-2,3,4,5-tetrahydropiperidine-2-carboxylate + hydrogen peroxide + H+ in the CCO-CYTOSOL. no name ENZRXN-12989, encoded by PENSP3T00000011349.

phosphatidate biosynthesis (yeast)
- glycerone phosphate + oleoyl-CoA => CoA + 1-oleoyl-2-lyso-glycerone phosphate in the CCO-CYTOSOL. no name ENZRXN-22412, encoded by PENSP3T00000002376.
- H+ + NADPH + 1-oleoyl-2-lyso-glycerone phosphate => NADP+ + 1-oleyl-2-lyso-phosphatidate in the CCO-CYTOSOL. no name ENZRXN-22321, encoded by PENSP3T00000005702.

superpathway of taurine degradation
- 2-oxoglutarate + oxygen + taurine => sulfite + CO2 + H+ + 2-aminoacetaldehyde + succinate in the CCO-CYTOSOL. no name ENZRXN-203, encoded by PENSP3T00000006752 or PENSP3T00000008321 or PENSP3T00000008525 or PENSP3T00000008863.

histamine degradation
- oxygen + histamine + H2O => ammonium + imidazole acetaldehyde + hydrogen peroxide in the CCO-CYTOSOL. no name ENZRXN-16137, encoded by PENSP3T00000002846.

L-dopa and L-dopachrome biosynthesis
- oxygen + L-tyrosine => dopaquinone + H2O in the CCO-CYTOSOL. no name ENZRXN66-1711, encoded by PENSP3T00000006640 or PENSP3T00000010307.

kanamycin biosynthesis
- kanamycin B + oxygen + 2-oxoglutarate => ammonium + CO2 + 2'-dehydrokanamycin A + succinate in the CCO-CYTOSOL. no name ENZRXN-21628, encoded by PENSP3T00000002621.

superpathway of L-arginine, putrescine, and 4-aminobutanoate degradation
- NAD+ + 4-aminobutanal + H2O => NADH + 2 H+ + 4-aminobutanoate in the CCO-CYTOSOL. no name ENZRXN-11889, encoded by PENSP3T00000005218 or PENSP3T00000010071 or PENSP3T00000011904.
- H2O + agmatine => urea + putrescine in the CCO-CYTOSOL. no name ENZRXN-1601, encoded by PENSP3T00000003557 or PENSP3T00000004875 or PENSP3T00000010084.

indole-3-acetate biosynthesis II
- NADPH + oxygen + L-tryptophan => N-hydroxy-L-tryptophan + NADP+ + H2O in the CCO-CYTOSOL. CYP79B1, encoded by PENSP3T00000011992.

L-ornithine biosynthesis II
- ATP + L-glutamate => ADP + gamma-L-glutamyl 5-phosphate in the CCO-CYTOSOL. no name ENZRXN-7941, encoded by PENSP3T00000009111.
- gamma-L-glutamyl 5-phosphate + NADPH + H+ => NADP+ + L-glutamate-5-semialdehyde + phosphate in the CCO-CYTOSOL. no name GLUTSEMIALDEHYDROG-ENZRXN, encoded by PENSP3T00000011029.

linuron degradation
- H2O + linuron => CO2 + 3,4-dichloroaniline + N,O-dimethylhydroxylamine in the CCO-CYTOSOL. no name ENZRXN-22827, encoded by PENSP3T00000002684.

Starch and sucrose metabolism
- H2O + isomaltose => alpha-D-glucopyranose + D-glucopyranose in the CCO-CYTOSOL. no name ENZRXN66-189, encoded by PENSP3T00000001321 or PENSP3T00000001599 or PENSP3T00000003025.

D-galactarate degradation I
- 5-dehydro-4-deoxy-D-glucarate => pyruvate + tartronate semialdehyde in the CCO-CYTOSOL. no name KDGALDOL-ENZRXN, encoded by PENSP3T00000007452 or PENSP3T00000008366.

S-methyl-5'-thioadenosine degradation III
- S-methyl-5'-thioadenosine + H2O + H+ => S-methyl-5'-thioinosine + ammonium in the CCO-CYTOSOL. no name ENZRXN-18576, encoded by PENSP3T00000005024.

dammara-20,24-diene biosynthesis
- squalene => dammara-20,24-dien in the CCO-CYTOSOL. no name ENZRXN-15720, encoded by PENSP3T00000001290.

ferrichrome biosynthesis
- N5-hydroxy-L-ornithine + acetyl-CoA => N5-acetyl-N5-hydroxy-L-ornithine + CoA in the CCO-CYTOSOL. no name ENZRXN-17362, encoded by PENSP3T00000002206 or PENSP3T00000007767 or PENSP3T00000009058.

serotonin degradation
- H2O + oxygen + serotonin => 5-hydroxyindole acetaldehyde + hydrogen peroxide + ammonium in the CCO-CYTOSOL. no name ENZRXN-16813, encoded by PENSP3T00000002570.

gamma-glutamyl cycle
- 2 H2O + 5-oxo-L-proline + ATP => H+ + phosphate + ADP + L-glutamate in the CCO-CYTOSOL. no name ENZRXN-10245, encoded by PENSP3T00000000494 or PENSP3T00000003502.
- H2O + L-cysteinyl-glycine => L-cysteine + glycine in the CCO-CYTOSOL. no name ENZRXN0-7631, encoded by PENSP3T00000009143.

UDP-N-acetyl-D-galactosamine biosynthesis III
- H+ + N-acetyl-alpha-D-galactosamine 1-phosphate + UTP <=> UDP-N-acetyl-alpha-D-galactosamine + diphosphate in the CCO-CYTOSOL. no name RXN-13760, encoded by PENSP3T00000003242.

superpathway of trichothecene biosynthesis
- oxygen + NADPH + calonectrin + H+ => NADP+ + H2O + 3,15-diacetoxyscirpenol in the CCO-CYTOSOL. no name ENZRXN-24270, encoded by PENSP3T00000012158.
- 3,15-diacetoxyscirpenol + acetyl-CoA => CoA + 3,4,15-triacetoxyscirpenol in the CCO-CYTOSOL. 3,15-diacetoxyscirpenol acetyltransferase, encoded by PENSP3T00000007444.

superpathway of guanine and guanosine salvage
- ATP + guanosine => H+ + ADP + GMP in the CCO-CYTOSOL. no name ENZRXN-12187, encoded by PENSP3T00000002722.
- 5-phospho-alpha-D-ribose 1-diphosphate + guanine => GMP + diphosphate in the CCO-CYTOSOL. no name ENZRXN-17849, encoded by PENSP3T00000000571.

4-toluenesulfonate degradation I
- NAD+ + 4-sulfobenzyl alcohol => NADH + H+ + 4-sulfobenzaldehyde in the CCO-CYTOSOL. no name ENZRXN-2061, encoded by PENSP3T00000009615.
- H2O + NAD+ + 4-sulfobenzaldehyde => NADH + 2 H+ + 4-sulfobenzoate in the CCO-CYTOSOL. no name ENZRXN-2081, encoded by PENSP3T00000009615.

formaldehyde oxidation IV (thiol-independent)
- formaldehyde + NAD+ + H2O => 2 H+ + formate + NADH in the CCO-CYTOSOL. no name ENZRXN-4223, encoded by PENSP3T00000003867.

papaverine biosynthesis
- (S)-tetrahydropapaverine + an oxidized electron acceptor => H+ + a reduced electron acceptor + dihydropapaverine in the CCO-CYTOSOL. no name ENZRXN-22105, encoded by PENSP3T00000004903 or PENSP3T00000009002.
- dihydropapaverine + an oxidized electron acceptor => papaverine + a reduced electron acceptor in the CCO-CYTOSOL. no name ENZRXN-22107, encoded by PENSP3T00000004903 or PENSP3T00000009002.

Inositol phosphate metabolism
- H2O + a myo-inositol monophosphate => myo-inositol + phosphate in the CCO-CYTOSOL. no name ENZRXN-17083, encoded by PENSP3T00000004977.
- NADP+ + scyllo-inositol <=> NADPH + scyllo-inosose + H+ in the CCO-CYTOSOL. no name ENZRXN-21537, encoded by PENSP3T00000007005.

unsaturated, even numbered fatty acid beta-oxidation
- a trans-3-enoyl-CoA => a trans-2-enoyl-CoA in the CCO-CYTOSOL. no name ENZRXNQT-10753, encoded by PENSP3T00000011132.
- (3R)-hydroxydecanoyl-CoA <=> trans-dec-2-enoyl-CoA + H2O in the CCO-CYTOSOL. no name ENZRXN-22038, encoded by PENSP3T00000005290.

chitin degradation II (Vibrio)
- N,N'-diacetylchitobiose + H2O => 2 N-acetyl-D-glucosamine in the CCO-CYTOSOL. N,N'-diacetylchitobiose beta-N-acetylglucosaminidase, encoded by PENSP3T00000009554.

hemoglobin degradation
- a large peptide (20 AA) + H2O => a small peptide in the CCO-CYTOSOL. no name ENZRXN-17426, encoded by PENSP3T00000009317.

quinate degradation II
- L-quinate + NAD+ => NADH + H+ + 3-dehydroquinate in the CCO-CYTOSOL. no name ENZRXN-17380, encoded by PENSP3T00000000784.

homoglutathione biosynthesis
- beta-alanine + ATP + gamma-L-glutamyl-L-cysteine => H+ + phosphate + ADP + homoglutathione in the CCO-CYTOSOL. no name ENZRXN-19393, encoded by PENSP3T00000002148.

Folate biosynthesis
- 6-(hydroxymethyl)-7,8-dihydropterin + 4-aminobenzoate <=> H2O + 7,8-dihydropteroate in the CCO-CYTOSOL. no name RXN-14226, encoded by PENSP3T00000006797.

trans-3-hydroxy-L-proline degradation
- trans-3-hydroxy-L-proline => H2O + 1-pyrroline-2-carboxylate + H+ in the CCO-CYTOSOL. no name ENZRXN-22880, encoded by PENSP3T00000005793.

Fatty Acid Degradation
- CoA + ATP + glutarate => ADP + phosphate + glutaryl-CoA in the CCO-CYTOSOL. no name GLUTARATE--COA-LIGASE-RXN, encoded by PENSP3T00000004810.
- H2O + NAD+ + palmitaldehyde <=> palmitate + 2 H+ + NADH in the CCO-CYTOSOL. no name ENZRXN-23856, encoded by PENSP3T00000009806.

fumiquinazoline D biosynthesis
- L-alanine + ATP + fumiquinazoline F-indoline-2',3'-diol => fumiquinazoline A + H+ + AMP + diphosphate + H2O in the CCO-CYTOSOL. no name ENZRXN-23060, encoded by PENSP3T00000002492 or PENSP3T00000004152.
- fumiquinazoline A + oxygen => hydrogen peroxide + fumiquinazoline C in the CCO-CYTOSOL. fumiquinazoline A oxidase, encoded by PENSP3T00000005116.

emetine biosynthesis
- 6-O-methyl-N-deacetylisoipecoside + H2O => 6-O-methyl-N-deacetylisoipecoside aglycon + D-glucopyranose in the CCO-CYTOSOL. no name ENZRXN-21005, encoded by PENSP3T00000002716.

4-amino-2-methyl-5-diphosphomethylpyrimidine biosynthesis
- 4-amino-2-methyl-5-(phosphooxymethyl)pyrimidine + ATP => 4-amino-2-methyl-5-(diphosphomethyl)pyrimidine + ADP in the CCO-CYTOSOL. no name ENZRXNQT-4615, encoded by PENSP3T00000007124.

sulfur disproportionation I (anaerobic)
- 3 S0 + 3 H2O => sulfite + 2 H+ + 2 hydrogen sulfide in the CCO-CYTOSOL. no name R164-RXN, encoded by PENSP3T00000004797.

Ubiquinone and other terpenoid-quinone biosynthesis
- S-adenosyl-L-methionine + a 3,4-dihydroxy-5-all-trans-polyprenylbenzoate => S-adenosyl-L-homocysteine + a 3-methoxy-4-hydroxy-5-all-trans-polyprenylbenzoate + H+ in the CCO-CYTOSOL. no name RXN-11757, encoded by PENSP3T00000001041.

norspermidine biosynthesis
- L-2,4-diaminobutanoate + H+ => propane-1,3-diamine + CO2 in the CCO-CYTOSOL. no name ENZRXN-17667, encoded by PENSP3T00000008254.

nicotinate degradation III
- (2R,3S)-2,3-dimethylmalate => propanoate + pyruvate in the CCO-CYTOSOL. no name ENZRXN-12088, encoded by PENSP3T00000002821.
- (R)-3-methylitaconate => dimethylmaleate in the CCO-CYTOSOL. no name ENZRXN-12095, encoded by PENSP3T00000001215 or PENSP3T00000007822.

superpathway of 4-aminobutanoate degradation
- 4-aminobutanoate + 2-oxoglutarate => succinate semialdehyde + L-glutamate in the CCO-CYTOSOL. no name ENZRXN0-5343, encoded by PENSP3T00000007266.
- succinate semialdehyde + NAD+ + H2O => 2 H+ + succinate + NADH in the CCO-CYTOSOL. no name ENZRXN0-6176, encoded by PENSP3T00000011519.

Glycerophospholipid metabolism
- H2O + acetylcholine => acetate + choline + H+ in the CCO-CYTOSOL. no name ENZRXN-19571, encoded by PENSP3T00000011819.

D-galactose degradation IV
- galactitol + NAD+ <=> H+ + L-xylo-3-hexulose + NADH in the CCO-CYTOSOL. no name ENZRXN-18647, encoded by PENSP3T00000004884.
- L-xylo-3-hexulose + H+ + NADPH <=> NADP+ + D-sorbitol in the CCO-CYTOSOL. no name ENZRXN-22829, encoded by PENSP3T00000007598.

S-methyl-5-thio-alpha-D-ribose 1-phosphate degradation II
- methanethiol + O-acetyl-L-homoserine => L-methionine + acetate + H+ in the CCO-CYTOSOL. no name ENZRXN-21248, encoded by PENSP3T00000010494.

reactive oxygen species degradation
- hydrogen peroxide + 2 glutathione => glutathione disulfide + 2 H2O in the CCO-CYTOSOL. no name ENZRXN-10021, encoded by PENSP3T00000004395.

glutaminyl-tRNAgln biosynthesis via transamidation
- ATP + an L-glutamyl-[tRNAGln] + H2O + L-glutamine => H+ + phosphate + ADP + an L-glutaminyl-[tRNAgln] + L-glutamate in the CCO-CYTOSOL. no name ENZRXN-14935, encoded by PENSP3T00000009154.

aflatoxins B2 and G2 biosynthesis
- 2 oxygen + 2 NADPH + 8-O-methyldihydrosterigmatocystin + 2 H+ => methanol + CO2 + aflatoxin B2 + H2O + 2 NADP+ in the CCO-CYTOSOL. no name ENZRXN-15084, encoded by PENSP3T00000002896.
- S-adenosyl-L-methionine + dihydrodemethylsterigmatocystin => S-adenosyl-L-homocysteine + dihydrosterigmatocystin + H+ in the CCO-CYTOSOL. no name ENZRXN-15081, encoded by PENSP3T00000002437 or PENSP3T00000011707.

oleate beta-oxidation (reductase-dependent, yeast)
- H+ + 2-trans,4-trans-tetradecadienoyl-CoA + NADPH => NADP+ + 3-trans-tetradecenoyl-CoA in the CCO-CYTOSOL. 2-trans,4-trans-tetradecadienoyl-CoA reductase, encoded by PENSP3T00000009864.
- 3-trans-tetradecenoyl-CoA => 2-trans-tetradecenoyl-CoA in the CCO-CYTOSOL. 3-trans-tetradecenoyl-CoA isomerase, encoded by PENSP3T00000011132.

phenylethylamine degradation I
- phenylacetaldehyde + H2O + NAD+ => phenylacetate + 2 H+ + NADH in the CCO-CYTOSOL. no name ENZRXN-17924, encoded by PENSP3T00000000253.

superpathway of fucose and rhamnose degradation
- (S)-lactaldehyde + H2O + NAD+ => NADH + (S)-lactate + 2 H+ in the CCO-CYTOSOL. no name ENZRXN-13767, encoded by PENSP3T00000002660 or PENSP3T00000003596 or PENSP3T00000003832 or PENSP3T00000004362 or PENSP3T00000005218 or PENSP3T00000006216 or PENSP3T00000008556 or PENSP3T00000010071 or PENSP3T00000010566 or PENSP3T00000011904.

geranylgeranyl diphosphate biosynthesis
- (2E,6E)-farnesyl diphosphate + isopentenyl diphosphate => geranylgeranyl diphosphate + diphosphate in the CCO-CYTOSOL. no name ENZRXN-16604, encoded by PENSP3T00000000185.

4-nitrotoluene degradation I
- 4-nitrobenzyl alcohol + oxygen => 4-nitrobenzaldehyde + hydrogen peroxide in the CCO-CYTOSOL. no name ENZRXN-2203, encoded by PENSP3T00000000159.

NADH repair
- (R)-NADHX => (S)-NADHX in the CCO-CYTOSOL. no name ENZRXN0-7484, encoded by PENSP3T00000001105.
- ATP + (S)-NADHX => NADH + H+ + phosphate + ADP in the CCO-CYTOSOL. (6S)-6beta-hydroxy-1,4,5,6-tetrahydronicotinamide-adenine-dinucleotide hydro-lyase (ATP-hydrolysing; NADH-forming), encoded by PENSP3T00000011854.

adenine salvage
- H2O + adenine + H+ => ammonium + hypoxanthine in the CCO-CYTOSOL. no name ENZRXN0-2583, encoded by PENSP3T00000008104.

folate transformations I
- a 5,10-methylene-tetrahydrofolate + NAD+ => NADH + a 5,10-methenyltetrahydrofolate in the CCO-CYTOSOL. no name _1.5.1.15-RXN, encoded by PENSP3T00000011850.

diacylglycerol and triacylglycerol biosynthesis
- CTP + a 1,2-diacyl-sn-glycerol => CDP + H+ + a 1,2-diacyl-sn-glycerol 3-phosphate in the CCO-CYTOSOL. no name ENZRXN3O-11436, encoded by PENSP3T00000003484.
- H2O + a 1,2-diacyl-sn-glycerol 3-phosphate => phosphate + a 1,2-diacyl-sn-glycerol in the CCO-CYTOSOL. no name ENZRXN66-7444, encoded by PENSP3T00000002533.

3-phenylpropanoate degradation
- oxygen + gentisate => H+ + 3-maleylpyruvate in the CCO-CYTOSOL. no name ENZRXN-18244, encoded by PENSP3T00000003660.

pentose phosphate pathway (non-oxidative branch)
- D-sedoheptulose 7-phosphate + D-glyceraldehyde 3-phosphate <=> beta-D-fructofuranose 6-phosphate + D-erythrose 4-phosphate in the CCO-CYTOSOL. no name TRANSALDOLB-ENZRXN, encoded by PENSP3T00000006653.

Phenylalanine, tyrosine and tryptophan biosynthesis
- prephenate + NADP+ <=> CO2 + 4-hydroxyphenylpyruvate + NADPH in the CCO-CYTOSOL. no name PREPHENATE-DEHYDROGENASE-NADP+-RXN, encoded by PENSP3T00000000974.

formaldehyde assimilation I (serine pathway)
- (S)-malyl-CoA <=> glyoxylate + acetyl-CoA in the CCO-CYTOSOL. no name ENZRXN-18765, encoded by PENSP3T00000010393.
- H+ + NAD(P)H + hydroxypyruvate => D-glycerate + NAD(P)+ in the CCO-CYTOSOL. no name ENZRXN-3901, encoded by PENSP3T00000007132.

phenazine-1-carboxylate biosynthesis
- (5S,6S)-6-amino-5-hydroxycyclohexa-1,3-diene-1-carboxylate => (1R,6S)-6-amino-5-oxocyclohex-2-ene-1-carboxylate in the CCO-CYTOSOL. no name ENZRXN-14638, encoded by PENSP3T00000002459.

Retinol metabolism
- 11-cis-retinol + NADP+ <=> NADPH + 11-cis-retinal + H+ in the CCO-CYTOSOL. no name ENZRXN-20376, encoded by PENSP3T00000006934 or PENSP3T00000008050.

Carbon fixation pathways in prokaryotes
- NAD+ + succinate <=> H+ + fumarate + NADH in the CCO-CYTOSOL. no name FUMARATE-REDUCTASE-NADH-RXN, encoded by PENSP3T00000006215.

arachidonate metabolites biosynthesis
- (5Z)-(15S)-11-alpha-hydroxy-9,15-dioxoprostanoate + NAD(P)+ <=> 15-dehydro-prostaglandin E2 + H+ + NAD(P)H in the CCO-CYTOSOL. no name _15-OXOPROSTAGLANDIN-13-REDUCTASE-RXN, encoded by PENSP3T00000008449.

C5-Branched dibasic acid metabolism
- succinyl-CoA + (S)-citramalate <=> (3S)-citramalyl-CoA + succinate in the CCO-CYTOSOL. no name ENZRXN-22121, encoded by (PENSP3T00000004483) and (PENSP3T00000004483 or PENSP3T00000002070).

homofuraneol biosynthesis
- NADPH + H+ + (2E)-2-ethylidene-4-hydroxy-5-methyl-3(2H)-furanone => homofuraneol + NADP+ in the CCO-CYTOSOL. no name ENZRXN-15112, encoded by PENSP3T00000008062.

9-cis, 11-trans-octadecadienoyl-CoA degradation (isomerase-dependent, yeast)
- 3-trans-decenoyl-CoA => trans-dec-2-enoyl-CoA in the CCO-CYTOSOL. no name ENZRXN-22037, encoded by PENSP3T00000011132.
- 3-cis, 5-trans-dodecadienoyl-CoA => 2-trans, 5-trans-dodecadienoyl-CoA in the CCO-CYTOSOL. no name ENZRXN-22033, encoded by PENSP3T00000011132.

D-arabitol degradation
- D-arabitol + NAD+ => NADH + D-xylulose + H+ in the CCO-CYTOSOL. no name ENZRXN-12853, encoded by PENSP3T00000011317.
- ATP + D-xylulose => D-xylulose 5-phosphate + ADP + H+ in the CCO-CYTOSOL. no name ENZRXN-12844, encoded by PENSP3T00000009945.

L-ascorbate biosynthesis V
- H+ + aldehydo-D-galacturonate + NADPH => NADP+ + aldehydo-L-galactonate in the CCO-CYTOSOL. no name ENZRXN-17739, encoded by PENSP3T00000011451.

superpathway of glycerol degradation to 1,3-propanediol
- dihydroxyacetone + ATP => glycerone phosphate + ADP + H+ in the CCO-CYTOSOL. no name ENZRXN-19799, encoded by PENSP3T00000007587.

taurine biosynthesis I
- L-cysteate + H+ <=> taurine + CO2 in the CCO-CYTOSOL. no name ENZRXN-14177, encoded by PENSP3T00000000669.

penicillin G and penicillin V biosynthesis
- isopenicillin N + H2O => 6-aminopenicillanate + L-2-aminoadipate in the CCO-CYTOSOL. no name ENZRXN-24242, encoded by PENSP3T00000009557.
- 6-aminopenicillanate + phenylacetyl-CoA => penicillin G + H+ + CoA in the CCO-CYTOSOL. no name ENZRXN-24243, encoded by PENSP3T00000009557.

hypotaurine degradation
- NAD+ + acetaldehyde + H2O => 2 H+ + NADH + acetate in the CCO-CYTOSOL. no name ENZRXN66-3863, encoded by PENSP3T00000002660 or PENSP3T00000003596 or PENSP3T00000003832 or PENSP3T00000004362 or PENSP3T00000005218 or PENSP3T00000006216 or PENSP3T00000008556 or PENSP3T00000010071 or PENSP3T00000010566 or PENSP3T00000011904.

cyclohexanol degradation
- NAD+ + cyclohexanol => cyclohexanone + NADH + H+ in the CCO-CYTOSOL. no name ENZRXN-3284, encoded by PENSP3T00000005446.
- cyclohexanone + H+ + NADPH + oxygen => NADP+ + H2O + epsilon-caprolactone in the CCO-CYTOSOL. no name ENZRXN-3285, encoded by PENSP3T00000005635 or PENSP3T00000011806.

flavin biosynthesis III (fungi)
- 3 H2O + GTP => 2 H+ + diphosphate + formate + 2,5-diamino-6-(5-phospho-D-ribosylamino)pyrimidin-4(3H)-one in the CCO-CYTOSOL. no name ENZRXN3O-967, encoded by PENSP3T00000008106.

glucosinolate activation
- a thiohydroximate-O-sulfate with a terminal alkene => an epithionitrile + sulfate + H+ in the CCO-CYTOSOL. no name ENZRXN-12892, encoded by PENSP3T00000002354.
- a thiohydroximate-O-sulfate => sulfate + H+ + a nitrile + S0 in the CCO-CYTOSOL. no name ENZRXN-25262, encoded by PENSP3T00000002354.

jasmonic acid biosynthesis
- H+ + 12-oxo-cis-10,15-phytodienoate + NADPH => 3-oxo-2-(cis-2'-pentenyl)-cyclopentane-1-octanoate + NADP+ in the CCO-CYTOSOL. no name ENZRXNQT-4922, encoded by PENSP3T00000000374 or PENSP3T00000009424.

dehydro-D-arabinono-1,4-lactone biosynthesis
- NAD+ + no name D-arabinofuranose => D-arabinono-1,4-lactone + NADH + H+ in the CCO-CYTOSOL. no name ENZRXN3O-51, encoded by PENSP3T00000010867.
- D-arabinono-1,4-lactone + oxygen => hydrogen peroxide + dehydro-D-arabinono-1,4-lactone in the CCO-CYTOSOL. no name ENZRXN3O-1478, encoded by PENSP3T00000009087.

L-glutamate biosynthesis III
- ammonium + H+ + 2-oxoglutarate + NADPH => H2O + NADP+ + L-glutamate in the CCO-CYTOSOL. no name ENZRXN-14335, encoded by PENSP3T00000004214.

Vitamin B6 metabolism
- pyridoxamine + H2O + oxygen => ammonium + pyridoxal + hydrogen peroxide in the CCO-CYTOSOL. no name RXN-14203, encoded by PENSP3T00000011831.

superpathway of (R,R)-butanediol biosynthesis
- (R,R)-2,3-butanediol + NAD+ <=> NADH + H+ + (R)-acetoin in the CCO-CYTOSOL. no name ENZRXN-17264, encoded by PENSP3T00000000779 or PENSP3T00000010042.

aldoxime degradation
- H2O + nicotinamide => ammonium + nicotinate in the CCO-CYTOSOL. no name ENZRXN3O-1186, encoded by PENSP3T00000002212.

D-arabinose degradation I
- NAD+ + glycolaldehyde + H2O => NADH + glycolate + 2 H+ in the CCO-CYTOSOL. no name GLYCOLALD-DEHYDROG-ENZRXN, encoded by PENSP3T00000005218 or PENSP3T00000010071 or PENSP3T00000011904.

fusicoccin A biosynthesis
- 2-oxoglutarate + oxygen + fusicocca-2,10(14)-diene-8beta,16-diol => H2O + CO2 + 8beta-hydroxyfusicocca-1,10(14)-diene-16-al + succinate in the CCO-CYTOSOL. no name ENZRXN-22891, encoded by PENSP3T00000011483.
- NAD(P)H + H+ + 8beta-hydroxyfusicocca-1,10(14)-diene-16-al => NAD(P)+ + fusicocca-1,10(14)-diene-8beta,16-diol in the CCO-CYTOSOL. 8beta-hydroxyfusicocca-1,10(14)-dien-16-al reductase, encoded by PENSP3T00000002438 or PENSP3T00000003963.

oxalate degradation VI
- oxalate + CoA + ATP => diphosphate + AMP + oxalyl-CoA in the CCO-CYTOSOL. no name OXALATE--COA-LIGASE-RXN, encoded by PENSP3T00000007649.

ascorbate glutathione cycle
- hydrogen peroxide + 2 L-ascorbate + 2 H+ => 2 H2O + 2 monodehydroascorbate radical in the CCO-CYTOSOL. ascorbic acid peroxidase, encoded by PENSP3T00000005152.

fatty acid alpha-oxidation III
- H2O + NAD+ + an odd numbered straight chain 2,3,4-saturated fatty aldehyde => NADH + an odd numbered straight chain 2,3,4-saturated fatty acid + 2 H+ in the CCO-CYTOSOL. fatty aldehyde dehydrogenase, encoded by PENSP3T00000001982 or PENSP3T00000002024.
- ATP + CoA + an odd numbered straight chain 2,3,4-saturated fatty acid => an odd numbered straight chain 2,3,4-saturated fatty acyl CoA + diphosphate + AMP in the CCO-CYTOSOL. straight chain fatty acyl-CoA ligase, encoded by PENSP3T00000009837.

tRNA splicing I
- a 2'-phospho-[ligated tRNA] + NAD+ => nicotinamide + ADP ribose 1'',2''-cyclic phosphate + a spliced tRNA in the CCO-CYTOSOL. no name ENZRXN-18593, encoded by PENSP3T00000006375.
- H2O + ADP ribose 1''-phosphate => phosphate + ADP-D-ribose in the CCO-CYTOSOL. no name ENZRXN-18595, encoded by PENSP3T00000000073.

D-galacturonate degradation II
- D-galactaro-1,4-lactone => 5-dehydro-4-deoxy-D-glucarate + H+ in the CCO-CYTOSOL. galactarolactone cycloisomerase, encoded by PENSP3T00000008781.

Glycolysis / Gluconeogenesis
- NADP+ + ethanol <=> acetaldehyde + NADPH + H+ in the CCO-CYTOSOL. no name RXN-12484, encoded by PENSP3T00000008136.
- alpha-D-glucose 6-phosphate <=> beta-D-glucose 6-phosphate in the CCO-CYTOSOL. no name ENZRXN-17852, encoded by PENSP3T00000003146 or PENSP3T00000003564.

NADPH repair (eukaryotes)
- ATP + (S)-NADPHX <=> ADP + phosphate + H+ + NADPH in the CCO-CYTOSOL. no name ENZRXN-20094, encoded by PENSP3T00000011854.

Bisphenol degradation
- NAD(P)H + 4-hydroxyacetophenone + oxygen => NAD(P)+ + 4-hydroxyphenylacetate + H2O in the CCO-CYTOSOL. no name _1.14.13.84-RXN, encoded by PENSP3T00000003149 or PENSP3T00000005800.

sphingolipid biosynthesis (yeast)
- NADP+ + sphinganine (C20) <=> 3-dehydrosphinganine (C20) + H+ + NADPH in the CCO-CYTOSOL. no name ENZRXN-19564, encoded by PENSP3T00000005505.

all-trans-decaprenyl diphosphate biosynthesis
- (2E,6E)-farnesyl diphosphate + 7 isopentenyl diphosphate => all-trans-decaprenyl diphosphate + 7 diphosphate in the CCO-CYTOSOL. no name ENZRXN-14710, encoded by PENSP3T00000008112.

Phenylpropanoid biosynthesis
- CoA + ATP + 4-coumarate => 4-coumaroyl-CoA + AMP + diphosphate in the CCO-CYTOSOL. no name ENZRXN-2044, encoded by PENSP3T00000002633 or PENSP3T00000008851.
- 4-coumarate + H+ <=> CO2 + 4-vinylphenol in the CCO-CYTOSOL. no name ENZRXN-23592, encoded by PENSP3T00000008265.

mitochondrial L-carnitine shuttle
- palmitoyl-CoA + L-carnitine => CoA + L-palmitoylcarnitine in the CCO-CYTOSOL. no name ENZRXN66-386, encoded by PENSP3T00000005775 or PENSP3T00000008914 or PENSP3T00000011668.
- an O-acyl-L-carnitine [CCO-MIT-IMEM] + L-carnitine [CCO-MIT-LUM] => an O-acyl-L-carnitine [CCO-MIT-LUM] + L-carnitine [CCO-MIT-IMEM]. Transport of L-carnitine and O-acyl-L-carnitine, encoded by PENSP3T00000006434.

2,4-dichlorophenoxyacetate degradation
- 2,4-dichlorophenoxyacetate + 2-oxoglutarate + oxygen => CO2 + 2,4-dichlorophenol + succinate + glyoxylate in the CCO-CYTOSOL. 2,4-dichlorophenoxyacetate alpha-ketoglutarate dioxygenase, encoded by PENSP3T00000009052.
- H+ + 2,4-dichlorophenol + oxygen + NADPH => H2O + 3,5-dichlorocatechol + NADP+ in the CCO-CYTOSOL. no name ENZRXN-15633, encoded by PENSP3T00000001519.

UDP-N-acetyl-D-galactosamine biosynthesis II
- D-glucosamine 6-phosphate + acetyl-CoA => H+ + N-acetyl-D-glucosamine 6-phosphate + CoA in the CCO-CYTOSOL. no name ENZRXNQT-9496, encoded by PENSP3T00000008474.
- N-acetyl-D-glucosamine 6-phosphate <=> N-acetyl-alpha-D-glucosamine 1-phosphate in the CCO-CYTOSOL. no name ENZRXN-14036, encoded by PENSP3T00000005029.

arsenate detoxification I (glutaredoxin)
- arsenate + a purine ribonucleoside => ribose-1-arsenate + a purine base in the CCO-CYTOSOL. no name ENZRXN-10682, encoded by PENSP3T00000002672.
- ribose-1-arsenate + dihydrolipoate + H+ => (R)-lipoate + arsenite + D-ribofuranose in the CCO-CYTOSOL. no name ENZRXN-10683, encoded by PENSP3T00000002672.

superpathway of ubiquinol-6 biosynthesis (eukaryotic)
- 4-hydroxybenzoate_CCO-CYTOSOL + ALL-TRANS-HEXAPRENYL-DIPHOSPHATE_CCO-CYTOSOL => 3-HEXAPRENYL-4-HYDROXYBENZOATE_CCO-CYTOSOL + diphosphate in the CCO-CYTOSOL. no name ENZRXN-14566, encoded by PENSP3T00000003179.
- NADPH + oxygen + H+ + 3-HEXAPRENYL-4-HYDROXYBENZOATE_CCO-CYTOSOL => 3-HEXAPRENYL-45-DIHYDROXYBENZOATE_CCO-CYTOSOL + H2O + NADP+ in the CCO-CYTOSOL. no name ENZRXN-21484, encoded by PENSP3T00000000003.

cardiolipin biosynthesis II
- an L-1-phosphatidyl-sn-glycerol + a CDP-diacylglycerol => CMP + a cardiolipin + H+ in the CCO-CYTOSOL. no name ENZRXN-22856, encoded by PENSP3T00000004507.

C4 photosynthetic carbon assimilation cycle, NAD-ME type
- L-aspartate + 2-oxoglutarate <=> oxaloacetate + L-glutamate in the CCO-CYTOSOL. no name ENZRXN-20870, encoded by PENSP3T00000004455.

L-threonine biosynthesis
- L-homoserine + ATP => ADP + H+ + O-phospho-L-homoserine in the CCO-CYTOSOL. no name ENZRXN-2075, encoded by PENSP3T00000009895.
- H2O + O-phospho-L-homoserine => L-threonine + phosphate in the CCO-CYTOSOL. no name ENZRXN-16113, encoded by PENSP3T00000004635 or PENSP3T00000011401.

glutathione-mediated detoxification I
- glutathione + RX => HX + a glutathione-toxin conjugate in the CCO-CYTOSOL. no name ENZRXN-14295, encoded by PENSP3T00000000160 or PENSP3T00000001480 or PENSP3T00000001961 or PENSP3T00000003332 or PENSP3T00000003880 or PENSP3T00000004652 or PENSP3T00000011338.

phospholipases
- H2O + a phosphatidylcholine => choline + H+ + a 1,2-diacyl-sn-glycerol 3-phosphate in the CCO-CYTOSOL. no name ENZRXN-1790, encoded by PENSP3T00000012051.

superpathway of hexitol degradation (bacteria)
- D-mannitol 1-phosphate + NAD+ <=> H+ + NADH + beta-D-fructofuranose 6-phosphate in the CCO-CYTOSOL. no name ENZRXN-2942, encoded by PENSP3T00000005960.

mevalonate degradation
- CoA + 2 NAD+ + (R)-mevalonate => 2 NADH + (S)-3-hydroxy-3-methylglutaryl-CoA + 2 H+ in the CCO-CYTOSOL. no name ENZRXN-12270, encoded by PENSP3T00000009293.

D-myo-inositol (1,4,5)-trisphosphate biosynthesis
- an L-1-phosphatidyl-inositol + ATP => a 1-phosphatidyl-1D-myo-inositol 4-phosphate + ADP + H+ in the CCO-CYTOSOL. no name ENZRXN66-2516, encoded by PENSP3T00000010049.
- ATP + a 1-phosphatidyl-1D-myo-inositol 4-phosphate => a 1-phosphatidyl-1D-myo-inositol 4,5-bisphosphate + H+ + ADP in the CCO-CYTOSOL. no name ENZRXN66-2945, encoded by PENSP3T00000006174.

methylglyoxal degradation V
- (S)-lactate + 2 an oxidized c-type cytochrome => 2 a reduced c-type cytochrome + 2 H+ + pyruvate in the CCO-CYTOSOL. no name ENZRXN-13768, encoded by PENSP3T00000003464.

m-cresol degradation
- NADPH + oxygen + H+ + 3-hydroxybenzoate => protocatechuate + H2O + NADP+ in the CCO-CYTOSOL. no name ENZRXN-3113, encoded by PENSP3T00000004717.
- oxygen + H+ + 3-hydroxybenzoate + NADH => NAD+ + gentisate + H2O in the CCO-CYTOSOL. no name ENZRXN-3114, encoded by PENSP3T00000010942 or PENSP3T00000011150.

superpathway of L-methionine biosynthesis (by sulfhydrylation)
- a reduced thioredoxin + 3'-phosphoadenylyl-sulfate => adenosine 3',5'-bisphosphate + an oxidized thioredoxin + 2 H+ + sulfite in the CCO-CYTOSOL. no name ENZRXN-13140, encoded by PENSP3T00000007423.
- sulfite + 5 H+ + 3 NADPH => 3 NADP+ + 3 H2O + hydrogen sulfide in the CCO-CYTOSOL. no name ENZRXN-685, encoded by PENSP3T00000007955.

caffeine degradation V (bacteria, via trimethylurate)
- NADH + oxygen + 1,3,7-trimethylurate + H+ => NAD+ + H2O + 1,3,7-trimethyl-5-hydroxyisourate in the CCO-CYTOSOL. trimethylurate monooxygenase, encoded by PENSP3T00000006855.